Pathway: Nitrogen metabolism - Patiria miniata (bat star)
KEGG pathway pmin00910
Organism: Patiria miniata (bat star) (Eukaryotes > Animals > other Deuterostomes > Echinoderms)
The steps and any description are KEGG's general ones. This genome's genes are matched to them by orthology.
Only part of this genome's gene assignments is listed here.
Class: Metabolism > Energy metabolism

The biological process of the nitrogen cycle is a complex interplay among different microorganisms catalyzing different reactions, where nitrogen is found in various oxidation states ranging from +5 in nitrate to -3 in ammonia. The core nitrogen cycle involves four reduction pathways and two oxidation pathways. Nitrogen fixation is the process of reducing atmospheric molecular nitrogen to ammonia, a biologically useful reduced form incorporated into amino acids and other vital compounds. The ability of fixing atmospheric nitrogen by the nitrogenase enzyme complex is present in restricted prokaryotes (diazotrophs). The other reduction pathways are assimilatory nitrate reduction and dissimilatory nitrate reduction both for conversion to ammonia, and denitrification. Denitrification is a respiration in which nitrate or nitrite is reduced as a terminal electron acceptor under low oxygen or anoxic conditions, producing gaseous nitrogen compounds (N2, NO and N2O) to the atmosphere. The two oxidation pathways are nitrification and anaerobic ammonium oxidation (anammox). Nitrification is the oxidation of ammonia (NH3) with oxygen into nitrite followed by the oxidation of nitrite into nitrate. The first step is performed by ammonia-oxidizing microorganisms (e.g., Nitrosomonas and Nitrosococcus) and the second step by nitrite-oxidizing microorganisms (e.g., Nitrobacter). Anammox is a biochemical process of oxidizing ammonium (NH4+) into dinitrogen gas (N2) using nitrite as an electron acceptor. It occurs in the anammoxosome, a membrane bound compartment inside the cytoplasm, of anammox bacteria (e.g., Planctomycetes).

Reactions
  L-Glutamine => L-Glutamate. 2 L-Glutamate + NAD+ <=> L-Glutamine + 2-Oxoglutarate + NADH + H+ (R00093, EC 1.4.1.14). Catalysed by glutamate synthase (NADH): 119722078.
